Thiamine biosynthesis in Methylomusa anaerophila MMFC1

Genome GCF_003966895.1 (Negativicutes); 7 of 11 orthologous groups present.

- ThiC, 4-amino-2-methyl-5-hydroxymethylpyrimidine (HMP) synthase ThiC (COG0422; EC 4.1.99.17): MAMMFC1_RS12925 (WP_126308898.1, 433 aa)
- ThiD, Hydroxymethylpyrimidine/phosphomethylpyrimidine kinase (COG0351; EC 2.7.1.49;EC 2.7.4.7): MAMMFC1_RS05595 (WP_126310460.1, 269 aa)
- ThiS, Sulfur carrier protein ThiS (COG2104): MAMMFC1_RS17335 (WP_126309726.1, 66 aa)
- ThiE, Thiamine monophosphate synthase (COG0352; EC 2.5.1.3): MAMMFC1_RS15000 (WP_126309247.1, 216 aa)
- ThiG, Thiazole synthase ThiGH, ThiG subunit (COG2022; EC 2.8.1.10): MAMMFC1_RS17340 (WP_126309727.1, 256 aa)
- ThiH, 2-iminoacetate synthase ThiH (COG1060; EC 4.1.99.19): MAMMFC1_RS01305 (WP_126305778.1, 397 aa), MAMMFC1_RS14775 (WP_126309216.1, 370 aa), MAMMFC1_RS14785 (WP_126310634.1, 342 aa), MAMMFC1_RS16655 (WP_126309618.1, 477 aa), MAMMFC1_RS17005 (WP_126310688.1, 355 aa), MAMMFC1_RS17345 (WP_126309728.1, 366 aa)
- ThiL, Thiamine monophosphate kinase (COG0611; EC 2.7.4.16): MAMMFC1_RS14715 (WP_126309207.1, 332 aa)
Not found in this genome: ThiI (COG0301), ThiM (COG2145), ThiN (COG1564), ThiR (COG1992)
